A KEGG organism pathway
Organism: Solitalea canadensis (Prokaryotes > Bacteria > Bacteroidota > Solitalea)
Projected from a reference pathway through KEGG orthologs, so not all of it need apply to this organism.

Reactions:
Phenylacetyl-CoA => 2-(1,2-Epoxy-1,2-dihydrophenyl)acetyl-CoA. Phenylacetyl-CoA + Oxygen + NADPH + H+ <=> 2-(1,2-Epoxy-1,2-dihydrophenyl)acetyl-CoA + H2O + NADP+ (R09838, EC 1.14.13.149). Catalysed by ring-1,2-phenylacetyl-CoA epoxidase subunit PaaE: Solca_1065.
(3S)-3-Hydroxyadipyl-CoA => 3-Oxoadipyl-CoA. (3S)-3-Hydroxyadipyl-CoA + NAD+ <=> 3-Oxoadipyl-CoA + NADH + H+ (R06941, EC 1.1.1.157). Catalysed by 3-hydroxybutyryl-CoA dehydrogenase: Solca_1376.
Phenylpyruvate <=> L-Phenylalanine. L-Phenylalanine + 2-Oxoglutarate <=> Phenylpyruvate + L-Glutamate (R00694, EC 2.6.1.1, 2.6.1.9). Catalysed by aspartate aminotransferase: Solca_2091, Solca_2633, Solca_3443; histidinol-phosphate aminotransferase: Solca_0926.
Phenylpyruvate => 2-Hydroxyphenylacetate. Phenylpyruvate + Oxygen <=> 2-Hydroxyphenylacetate + CO2 (R01372, EC 1.13.11.27). Catalysed by 4-hydroxyphenylpyruvate dioxygenase: Solca_0363.
2-Phenylacetamide => Phenylacetic acid. 2-Phenylacetamide + H2O <=> Phenylacetic acid + Ammonia (R02540, EC 3.5.1.4). Catalysed by amidase: Solca_2690.
Phenethylamine <=> Phenylacetaldehyde. Phenethylamine + Oxygen + H2O <=> Phenylacetaldehyde + Ammonia + Hydrogen peroxide (R02613, EC 1.4.3.4). Catalysed by monoamine oxidase: Solca_3939.
L-Phenylalanine => L-Tyrosine. Tetrahydrobiopterin + L-Phenylalanine + Oxygen <=> Dihydrobiopterin + L-Tyrosine + H2O (R01795, EC 1.14.16.1). Catalysed by phenylalanine-4-hydroxylase: Solca_0389.

Name of this pathway: Phenylalanine metabolism - Solitalea canadensis
KEGG pathway scn00360
Class: Metabolism > Amino acid metabolism
